Purine salvage in Oceanithermus profundus DSM 14977

Genome GCF_000183745.1 (Deinococcota); 5 of 5 orthologous groups present.

- DeoD, Purine-nucleoside phosphorylase (COG0813; EC 2.4.2.1): OCEPR_RS03955 (WP_013457412.1, 239 aa)
  (1) a purine D-ribonucleoside + phosphate = a purine nucleobase + alpha-D-ribose 1-phosphate. (2) a purine 2'-deoxy-D-ribonucleoside + phosphate = a purine nucleobase + 2-deoxy-alpha-D-ribose 1-phosphate
- XapA, Purine nucleoside phosphorylase (COG0005; EC 2.4.2.1): OCEPR_RS04205 (WP_041554575.1, 267 aa)
  (1) a purine D-ribonucleoside + phosphate = a purine nucleobase + alpha-D-ribose 1-phosphate. (2) a purine 2'-deoxy-D-ribonucleoside + phosphate = a purine nucleobase + 2-deoxy-alpha-D-ribose 1-phosphate
- Apt, Adenine/guanine phosphoribosyltransferases (COG0503; EC 2.4.2.7): OCEPR_RS03925 (WP_013457406.1, 180 aa), OCEPR_RS03930 (WP_041554001.1, 175 aa)
  AMP + diphosphate = 5-phospho-alpha-D-ribose 1-diphosphate + adenine
- HptA, Hypoxanthine-guanine phosphoribosyltransferase (COG0634; EC 2.4.2.8): OCEPR_RS01525 (WP_013456943.1, 176 aa)
  IMP + diphosphate = hypoxanthine + 5-phospho-alpha-D-ribose 1-diphosphate
- Hpt1, Hypoxanthine phosphoribosyltransferase (COG2236; EC  2.4.2.8;EC 2.4.2.22): OCEPR_RS06645 (WP_013457942.1, 158 aa)
  IMP + diphosphate = hypoxanthine + 5-phospho-alpha-D-ribose 1-diphosphate; XMP + diphosphate = xanthine + 5-phospho-alpha-D-ribose 1-diphosphate
